Organism: Geotalea daltonii FRC-32. Proteins placed by automatic annotation (unreviewed entries).

Member: 6-carboxytetrahydropterin synthase (EC 4.1.2.50). Genes: queD (Geob_2832, B9M259)
  7,8-dihydroneopterin 3'-triphosphate + H2O = 6-carboxy-5,6,7,8-tetrahydropterin + triphosphate + acetaldehyde + 2 H(+) [RHEA:27966]
Member: 7-carboxy-7-deazaguanine synthase (EC 4.3.99.3). Genes: queE (Geob_2831, B9M258)
  6-carboxy-5,6,7,8-tetrahydropterin + H(+) = 7-carboxy-7-carbaguanine + NH4(+) [RHEA:27974]

Pathway: 7-cyano-7-deazaguanine biosynthesis (purine metabolism) in Geotalea daltonii FRC-32.
